Coenzyme metabolism > iron-sulfur cluster assembly machinery > plastidial SUF system > assembly phase > SUF-BCD scaffold complex > component SUF-C
Coffea canephora, MapMan bin assignment (PLAZA 5.0)

Identifier: 7.11.1.1.1.2
Parent bin: Coenzyme metabolism > iron-sulfur cluster assembly machinery > plastidial SUF system > assembly phase > SUF-BCD scaffold complex

Genes assigned to this bin (1):
- Cc02_g05120
